D-ribose degradation in Actinorugispora endophytica

Class: Carbohydrate metabolism. Proteins placed by automatic annotation (unreviewed entries).

Member: deoxyribokinase (EC 2.7.1.229). Genes: deoK (EV190_101437, A0A4R6V4C7)
  2-deoxy-D-ribose + ATP = 2-deoxy-D-ribose 5-phosphate + ADP + H(+) [RHEA:30871]
